Arginine and proline metabolism in Bacteroides gallinarum DSM 18171 JCM 13658
Subsystem of AGORA2 Bacteroides gallinarum DSM 18171 JCM 13658, a genome-scale metabolic model of Bacteroides gallinarum DSM 18171 JCM 13658, version 2.01. It holds 13 reactions and 13 genes.

- 5-Deoxyadenosine + Water → 5-deoxyribose + Adenine in the cytosol. 5-deoxyadenosine nuclosidase, no gene assigned.
- N-acetyl-L-glutamate(2-) + ATP → N-acetyl-L-gamma-glutamyl phosphate(3-) + ADP in the cytosol. acetylglutamate kinase (EC 2.7.2.8), encoded by JCM13658_RS01755.
- N(2)-acetyl-L-ornithine + 2-Oxoglutarate ⇌ 2-acetamido-5-oxopentanoate + L-glutamate in the cytosol. acetylornithine transaminase (EC 2.6.1.11), encoded by JCM13658_RS05130.
- ATP + L-glutamate → ADP + L-Glutamate 5-phosphate in the cytosol. glutamate 5-kinase (EC 2.7.2.11), encoded by JCM13658_RS17260.
- L-Glutamate 5-phosphate + proton + Nicotinamide adenine dinucleotide phosphate - reduced ⇌ L-Glutamate 5-semialdehyde + Nicotinamide adenine dinucleotide phosphate + hydrogenphosphate in the cytosol. Glutamate-5-semialdehyde dehydrogenase, reversible (EC 1.2.1.41), encoded by JCM13658_RS17325.
- agmatinium(2+) + Water → N-Carbamoylputrescine + Ammonium in the cytosol. Agmantine deiminase (EC 3.5.3.12), encoded by JCM13658_RS17185.
- 2-Oxoglutarate + erythro-4-hydroxy-L-glutamate(1-) → 4-hydroxy-2-oxoglutarate(2-) + L-glutamate in the cytosol. L-Erythro-4-Hydroxyglutamate:2-Oxoglutarate Aminotransferase (EC 2.6.1.1), encoded by JCM13658_RS10880 or JCM13658_RS20220 or JCM13658_RS11660.
- 4-hydroxy-2-oxoglutarate(2-) ⇌ glyoxylate + Pyruvate in the cytosol. 2-dehydro-3-deoxy-phosphogluconate aldolase (EC 4.1.2.14), encoded by JCM13658_RS11760 and JCM13658_RS11760.
- 5-Methylthioadenosine + Water → 5-Methylthio-D-ribose + Adenine in the cytosol. methylthioadenosine nucleosidase (EC 3.2.2.16), encoded by (JCM13658_RS01685 or JCM13658_RS03035) and (JCM13658_RS01685 or JCM13658_RS03035).
- Nicotinamide adenine dinucleotide phosphate + L-proline ⇌ 1-Pyrroline-5-carboxylate + 2 proton + Nicotinamide adenine dinucleotide phosphate - reduced in the cytosol. L-ProlineNADP+ 5-oxidoreductase (EC 1.5.1.2), encoded by JCM13658_RS05135.
- Nicotinamide adenine dinucleotide + L-proline → 1-Pyrroline-5-carboxylate + 2 proton + Nicotinamide adenine dinucleotide - reduced in the cytosol. L-ProlineNAD+ 5-Oxidoreductase (EC 1.5.1.2, 1.5.99.8), encoded by JCM13658_RS05135.
- Acetyl-CoA + Spermidine → N(1)-acetylspermidinium(2+) + Coenzyme A + proton in the cytosol. Spermidine acetyltransferase (EC 2.3.1.57), encoded by JCM13658_RS16300.
- Acetyl-CoA + Spermidine → Coenzyme A + proton + N(8)-acetylspermidinium(2+) in the cytosol. Spermidine acetyltransferase (N8) (EC 2.3.1.57, 2.6.1.29), encoded by JCM13658_RS16300.

Genes: JCM13658_RS01755, JCM13658_RS05130, JCM13658_RS17185, JCM13658_RS11760, JCM13658_RS10880, JCM13658_RS20220, JCM13658_RS11660, JCM13658_RS17325, JCM13658_RS17260, JCM13658_RS01685, JCM13658_RS03035, JCM13658_RS05135, JCM13658_RS16300